Pathway: Galactose metabolism - Streptomyces spectabilis
KEGG pathway sspb00052
Organism: Streptomyces spectabilis (Prokaryotes > Bacteria > Actinomycetota > Streptomyces)
Derived from the reference map by orthology, which does not show that the pathway is active here.
Class: Metabolism > Carbohydrate metabolism

[Galactose degradation, Leloir pathway, galactose => alpha-D-glucose-1P (module M00632, complete in this genome)]
Step 1: D-Galactose <=> alpha-D-Galactose (R10619, EC 5.1.3.3). Catalysed by aldose 1-epimerase: CP982_22785.
Step 2: alpha-D-Galactose => alpha-D-Galactose 1-phosphate. ATP + alpha-D-Galactose <=> ADP + alpha-D-Galactose 1-phosphate (R01092, EC 2.7.1.6). Catalysed by galactokinase: galK (CP982_18500).
Step 3: alpha-D-Galactose 1-phosphate + UDP-glucose <=> UDP-alpha-D-galactose + D-Glucose 1-phosphate. UDP-glucose + alpha-D-Galactose 1-phosphate <=> D-Glucose 1-phosphate + UDP-alpha-D-galactose (R00955, EC 2.7.7.12). Catalysed by UDPglucose--hexose-1-phosphate uridylyltransferase: galT (CP982_18510).
Step 4: UDP-alpha-D-galactose <=> UDP-glucose. UDP-glucose <=> UDP-alpha-D-galactose (R00291, EC 5.1.3.2). Catalysed by UDP-glucose 4-epimerase: CP982_01855, galE (CP982_17720), galE (CP982_18505), CP982_24030, galE (CP982_34135), CP982_36615.

[Further reactions]
  D-Galactonate => 2-Dehydro-3-deoxy-D-galactonate. D-Galactonate <=> 2-Dehydro-3-deoxy-D-galactonate + H2O (R03033, EC 4.2.1.6). Catalysed by galactonate dehydratase: CP982_06035, CP982_33690.
  D-Tagatose 6-phosphate <=> D-Tagatose 1,6-bisphosphate. D-Tagatose 6-phosphate + ATP <=> D-Tagatose 1,6-bisphosphate + ADP (R03236, EC 2.7.1.11). Catalysed by ATP-dependent phosphofructokinase / diphosphate-dependent phosphofructokinase: CP982_06510, CP982_12430, CP982_28810.
  Lactose => alpha-D-Glucose + D-Galactose. Lactose + H2O <=> alpha-D-Glucose + D-Galactose (R01678, EC 3.2.1.23). Catalysed by beta-galactosidase: CP982_32180.
  alpha-D-Glucose <=> alpha-D-Glucose 6-phosphate. ATP + alpha-D-Glucose <=> ADP + alpha-D-Glucose 6-phosphate (R01786, EC 2.7.1.2). Catalysed by glucokinase: CP982_12465, CP982_19905, CP982_32790, CP982_37840, CP982_38330.
  Galactan => D-Galactose. Galactan + H2O <=> D-Galactose + Galactan (R01105, EC 3.2.1.23). Catalysed by beta-galactosidase: CP982_32180; beta-galactosidase: CP982_11860, CP982_15255.
  alpha-D-Galactosyl-(1->3)-1D-myo-inositol <=> D-Galactose + myo-Inositol. alpha-D-Galactosyl-(1->3)-1D-myo-inositol + H2O <=> myo-Inositol + D-Galactose (R01194, EC 3.2.1.22). Catalysed by alpha-galactosidase: CP982_34240, CP982_37845.
  Raffinose => Sucrose. Raffinose + H2O <=> D-Galactose + Sucrose (R01103, EC 3.2.1.22). Catalysed by alpha-galactosidase: CP982_34240, CP982_37845.
  Sucrose => D-Glucose + D-Fructose. Sucrose + H2O <=> D-Fructose + D-Glucose (R00801, EC 3.2.1.20). Catalysed by alpha-glucosidase: CP982_06125, CP982_08210, CP982_13000.
  Melibiose => D-Galactose + D-Glucose. Melibiose + H2O <=> D-Galactose + D-Glucose (R01101, EC 3.2.1.22). Catalysed by alpha-galactosidase: CP982_34240, CP982_37845.
  Stachyose => D-Galactose + Raffinose. Stachyose + H2O <=> Raffinose + D-Galactose (R03634, EC 3.2.1.22). Catalysed by alpha-galactosidase: CP982_34240, CP982_37845.
  D-Gal alpha 1->6D-Gal alpha 1->6D-Glucose => Melibiose + D-Galactose. D-Gal alpha 1->6D-Gal alpha 1->6D-Glucose + H2O <=> D-Galactose + Melibiose (R05549, EC 3.2.1.22). Catalysed by alpha-galactosidase: CP982_34240, CP982_37845.
  D-Glucose 1-phosphate <=> UDP-glucose. UTP + D-Glucose 1-phosphate <=> Diphosphate + UDP-glucose (R00289, EC 2.7.7.9). Catalysed by UTP--glucose-1-phosphate uridylyltransferase: galU (CP982_00330), galU (CP982_18735).
  3-beta-D-Galactosyl-sn-glycerol <=> Glycerol + D-Galactose. 3-beta-D-Galactosyl-sn-glycerol + H2O <=> D-Galactose + Glycerol (R01104, EC 3.2.1.22). Catalysed by alpha-galactosidase: CP982_34240, CP982_37845.
  Epimelibiose <=> D-Mannose + D-Galactose. Epimelibiose + H2O <=> D-Mannose + D-Galactose (R01329, EC 3.2.1.22). Catalysed by alpha-galactosidase: CP982_34240, CP982_37845.
  Melibiitol <=> D-Sorbitol + D-Galactose. Melibiitol + H2O <=> D-Sorbitol + D-Galactose (R02926, EC 3.2.1.22). Catalysed by alpha-galactosidase: CP982_34240, CP982_37845.

[Modules complete in this genome]
  Galactose degradation, Leloir pathway, galactose => alpha-D-glucose-1P (M00632)
  UDP-Gal biosynthesis, Gal => UDP-Gal (M00554)
